Pathway: Chloroalkane and chloroalkene degradation - Microcystis viridis
KEGG pathway mvz00625
Organism: Microcystis viridis (Prokaryotes > Bacteria > Cyanobacteriota > Microcystis)
Genes are placed on KEGG's reference pathway by orthology. The organism may not use every step.
Class: Metabolism > Xenobiotics biodegradation and metabolism

## Reactions
  Chloroacetaldehyde => Chloroacetic acid. Chloroacetaldehyde + NAD+ + H2O <=> Chloroacetic acid + NADH + H+ (R05286, EC 1.2.1.3). Catalysed by aldehyde dehydrogenase (NAD+): myaer102_37070.
  Chloroacetic acid => Glycolate. Chloroacetic acid + H2O <=> Glycolate + Hydrochloric acid (R05287, EC 3.8.1.3). Catalysed by haloacetate dehalogenase: myaer102_14810.
  trans-3-Chloro-2-propene-1-ol => trans-3-Chloroallyl aldehyde. trans-3-Chloro-2-propene-1-ol + NAD+ <=> trans-3-Chloroallyl aldehyde + NADH + H+ (R05233, EC 1.1.1.1). Catalysed by S-(hydroxymethyl)glutathione dehydrogenase / alcohol dehydrogenase: myaer102_54070; acetaldehyde dehydrogenase / alcohol dehydrogenase: myaer102_22590.
  trans-3-Chloroallyl aldehyde => trans-3-Chloroacrylic acid. trans-3-Chloroallyl aldehyde + H2O <=> trans-3-Chloroacrylic acid + 2 H+ (R05237, EC 1.2.1.3). Catalysed by aldehyde dehydrogenase (NAD+): myaer102_37070.
  cis-3-Chloro-2-propene-1-ol => cis-3-Chloroallyl aldehyde. cis-3-Chloro-2-propene-1-ol + NAD+ <=> cis-3-Chloroallyl aldehyde + NADH + H+ (R05234, EC 1.1.1.1). Catalysed by S-(hydroxymethyl)glutathione dehydrogenase / alcohol dehydrogenase: myaer102_54070; acetaldehyde dehydrogenase / alcohol dehydrogenase: myaer102_22590.
  cis-3-Chloroallyl aldehyde => cis-3-Chloroacrylic acid. cis-3-Chloroallyl aldehyde + H2O <=> cis-3-Chloroacrylic acid + 2 H+ (R05238, EC 1.2.1.3). Catalysed by aldehyde dehydrogenase (NAD+): myaer102_37070.
